Reproductive meristem phase change

Organism: Dioscorea rotundata
Source: Plant Reactome R-DRO-9608575; GO: vegetative to reproductive phase transition of meristem (GO:0010228)

Inferred computationally, by protein orthology, from the curated rice pathway; names of forms and residue numbers follow that pathway's proteins.

Part of: Reproductive structure development

Steps (the source gives no order; links and order are inferred where one step's product is used by another):

(1) Localization of GRF10
Equation: Homologues of GRF10 [cytosol] → Homologues of GRF10 [nucleoplasm]
Where:
  Homologues of GRF10 = any of DRNTG_12593, LOC120275982
Next: step 2

(2) GRF10:GIF1 complex formation
Equation: LOC120277912 + Homologues of GRF10 → GRF10:GIF1 complex
Takes place in: nucleoplasm
Where:
  GRF10:GIF1 complex = complex of LOC120277912, Homologues of GRF10

(3) Localization of GRF6
Equation: Homologues of GRF6 [cytosol] → Homologues of GRF6 [nucleoplasm]
Where:
  Homologues of GRF6 = any of LOC120274783, LOC120280515
Next: step 4

(4) GRF6:GIF1 complex formation
Equation: LOC120277912 + Homologues of GRF6 → GRF6:GIF1 complex
Takes place in: nucleoplasm
Where:
  GRF6:GIF1 complex = complex of LOC120277912, Homologues of GRF6

(5) Localization of IDS1
Equation: Homologues of IDS1 [cytosol] → Homologues of IDS1 [nucleoplasm]
Where:
  Homologues of IDS1 = any of LOC120265461, LOC120273088
Next: step 7, step 8

(6) Localization of SNB
Equation: Homologues of IDS1 [cytosol] → Homologues of IDS1 [nucleoplasm]
Next: step 7, step 8

(7) IDS1:ASP1 complex formation
Equation: Homologues of TPL/TPR2 + Homologues of IDS1 → IDS1:ASP1 complex
Takes place in: nucleoplasm
Where:
  Homologues of TPL/TPR2 = any of LOC120259273, LOC120272002
  IDS1:ASP1 complex = complex of Homologues of TPL/TPR2, Homologues of IDS1

(8) SNB:ASP1 complex formation
Equation: Homologues of TPL/TPR2 + Homologues of IDS1 → IDS1:ASP1 complex
Takes place in: nucleoplasm

(9) Localization of GAMYB
Equation: LOC120269376 [cytosol] → LOC120269376 [nucleoplasm]

(10) Localization of SPL14
Equation: LOC120253880 [cytosol] → LOC120253880 [nucleoplasm]

(11) Conversion of inactive cytokinin to active cytokinin
Equation: H2O + 9-ribosyl-trans-zeatin 5'-phosphate [cytosol] → trans-zeatin [cytosol] + D-ribose 5-phosphate [cytosol]
Catalysed by: Homologues of LOG [cytosol], hydrolase activity, hydrolyzing N-glycosyl compounds (EC 3.2.2)
Where:
  D-ribose 5-phosphate = D-ribofuranose 5-phosphate(2-)
  Homologues of LOG = any of LOC120253039, DRNTG_07621

(12) Localization of AFB2
Equation: LOC120270461 [cytosol] → LOC120270461 [nucleoplasm]

(13) Localization of TIR1
Equation: LOC120249373 [cytosol] → LOC120249373 [nucleoplasm]

Participating genes (15): DRNTG_07621, DRNTG_12593, LOC120249373, LOC120253039, LOC120253880, LOC120259273, LOC120265461, LOC120269376, LOC120270461, LOC120272002, LOC120273088, LOC120274783, LOC120275982, LOC120277912, LOC120280515